poly-hydroxy fatty acids biosynthesis

Organism: Phyllostachys edulis
Source: MosobambooCyc enzyme list, placed on PMN pathways by enzyme name (computationally predicted pathway/genome database)

Identifier: PWY-6710
Synonyms: free fatty acid epoxidation via a P450
Pathway class: Hydroxylated Fatty Acid Biosynthesis
Linked pathways: 9,10-epoxystearate -> cutin biosynthesis
Evidence in the reference record: experimental
References: PMID 19120447

Summary (from the reference record of this pathway):
An Arabidopsis cytochrome P450, CYP77A4, was shown to catalyze expoxidation of free fatty acids, the first one of its kind characterized in plants [PMID 19120447]. The epoxides can be further metabolized by epoxide hydrolases and fatty acid hydroxylases to diols and poly-hydroxy fatty acids. Some of the derived metabolites are cutin monomers, i.e. 18-hydroxy-9,10-epoxystearate (see cutin biosynthesis), some others have antifungal properties possibly involved in plant defense, i.e. 12,13,17-trihydroxyoctadeca-9-enoate.

Steps:
1. α-linolenate + NADPH + dioxygen + H+ => (9Z,12Z)-15,16-epoxyoctadeca-9,12-dienoate + NADP+ + H2O (EC 1.14.13; RXN-12139)
   enzyme: linolenate epoxidase, encoded by PH02Gene09411, PH02Gene40388, PH02Gene12573, PH02Gene12575, PH02Gene18828, PH02Gene10396, PH02Gene21390, PH02Gene21391, PH02Gene05161, PH02Gene06162, PH02Gene20599, PH02Gene14825, PH02Gene38243, PH02Gene27136, PH02Gene03169
2. (9Z,12Z)-15,16-epoxyoctadeca-9,12-dienoate + H2O => (9Z,12Z)-15,16-dihydroxyoctadeca-9,12-dienoate (EC 3.3.2.10; RXN-12140)
   no enzyme is linked to this step in the database
3. α-linolenate + dioxygen + NADPH + H+ => (12Z,15Z)-9,10-epoxyoctadeca-12,15-dienoate + NADP+ + H2O (EC 1.14.13; RXN-12137)
   enzyme: linolenate epoxidase, encoded by PH02Gene09411, PH02Gene40388, PH02Gene12573, PH02Gene12575, PH02Gene18828, PH02Gene10396, PH02Gene21390, PH02Gene21391, PH02Gene05161, PH02Gene06162, PH02Gene20599, PH02Gene14825, PH02Gene38243, PH02Gene27136, PH02Gene03169
4. (12Z,15Z)-9,10-epoxyoctadeca-12,15-dienoate + H2O => (12Z,15Z)-9,10-dihydroxyoctadeca-12,15-dienoate (EC 3.3.2.10; RXN-12141)
   no enzyme is linked to this step in the database
5. α-linolenate + dioxygen + NADPH + H+ => (9Z,15Z)-12,13-epoxy-octadeca-9,15-dienoate + NADP+ + H2O (EC 1.14.13; RXN-12138)
   enzyme: linolenate epoxidase, encoded by PH02Gene09411, PH02Gene40388, PH02Gene12573, PH02Gene12575, PH02Gene18828, PH02Gene10396, PH02Gene21390, PH02Gene21391, PH02Gene05161, PH02Gene06162, PH02Gene20599, PH02Gene14825, PH02Gene38243, PH02Gene27136, PH02Gene03169
6. (9Z,15Z)-12,13-epoxy-octadeca-9,15-dienoate + H2O => (9Z,15Z)-12,13-dihydroxyoctadeca-9,15-dienoate (EC 3.3.2.10; RXN-12142)
   no enzyme is linked to this step in the database
7. a [glycerolipid]-linoleate + 2 ferrocytochrome b5 + dioxygen + 2 H+ => a [glycerolipid]-vernolate + 2 ferricytochrome b5 + H2O (EC 1.14.18; RXN-9703)
   enzyme: linoleate 12-epoxygenase, encoded by PH02Gene09411, PH02Gene40388, PH02Gene12573, PH02Gene12575, PH02Gene18828, PH02Gene10396, PH02Gene21390, PH02Gene21391, PH02Gene05161, PH02Gene06162, PH02Gene20599, PH02Gene14825, PH02Gene38243, PH02Gene27136, PH02Gene03169
8. vernolate + NADPH + dioxygen + H+ => 9,10-12,13-diepoxyoctadecanoate + NADP+ + H2O (EC 1.14.13; RXN-12136)
   enzyme: vernolate expoxidase, encoded by PH02Gene09411, PH02Gene40388, PH02Gene12573, PH02Gene12575, PH02Gene18828, PH02Gene10396, PH02Gene21390, PH02Gene21391, PH02Gene05161, PH02Gene06162, PH02Gene20599, PH02Gene14825, PH02Gene38243, PH02Gene27136, PH02Gene03169
9. vernolate + H2O => (9Z)-12,13-dihydroxyoctadeca-9-enoate (EC 3.3.2.10; RXN-12134)
   no enzyme is linked to this step in the database
10. (9Z)-12,13-dihydroxyoctadeca-9-enoate + dioxygen + NADPH + H+ => (9Z)-12,13,17-trihydroxyoctadeca-9-enoate + NADP+ + H2O (EC 1.14.13; RXN-12135)
   no enzyme is linked to this step in the database
11. oleate + NADPH + dioxygen + H+ => 9,10-epoxystearate + NADP+ + H2O (EC 1.14.13; RXN-12143)
   enzyme: oleate epoxidase, encoded by PH02Gene09411, PH02Gene40388, PH02Gene12573, PH02Gene12575, PH02Gene18828, PH02Gene10396, PH02Gene21390, PH02Gene21391, PH02Gene05161, PH02Gene06162, PH02Gene20599, PH02Gene14825, PH02Gene38243, PH02Gene27136, PH02Gene03169

Genes (15): PH02Gene09411, PH02Gene40388, PH02Gene12573, PH02Gene12575, PH02Gene18828, PH02Gene10396, PH02Gene21390, PH02Gene21391, PH02Gene05161, PH02Gene06162, PH02Gene20599, PH02Gene14825, PH02Gene38243, PH02Gene27136, PH02Gene03169
